putrescine biosynthesis II

Organism: Zea mays Il14H
Source: MaizeGDB_E2P2_Il14H E2P2 pathway table (computationally predicted pathway/genome database)

Steps:
1. L-arginine + H+ => agmatine + CO2 (EC 4.1.1.19; ARGDECARBOX-RXN; location: periplasm (sensu Gram-negative Bacteria), cytosol)
   enzyme: arginine decarboxylase, encoded by Zm00028ab065160, Zm00028ab154360, Zm00028ab190870, Zm00028ab367310, Zm00028ab388220, Zm00028ab431060
2. H2O + agmatine => ammonium + N-carbamoylputrescine (EC 3.5.3.12; AGMATINE-DEIMINASE-RXN)
   enzyme: agmatine deiminase, encoded by Zm00028ab436570
3. 2 H+ + N-carbamoylputrescine + H2O => putrescine + CO2 + ammonium (EC 3.5.1.53; N-CARBAMOYLPUTRESCINE-AMIDASE-RXN)
   enzyme: N-carbamoylputrescine amidase, encoded by Zm00028ab250040

Genes (8): Zm00028ab065160, Zm00028ab154360, Zm00028ab190870, Zm00028ab367310, Zm00028ab388220, Zm00028ab431060, Zm00028ab436570, Zm00028ab250040

Identifier: PWY-43
Pathway class: Putrescine Biosynthesis
Part of: superpathway of polyamine biosynthesis II
Linked pathways: putrescine -> spermidine biosynthesis I
Evidence in the reference record: computational

Summary (from the reference record of this pathway):
General Information: The polyamines (the most common of which are putrescine, spermidine and spermine) are a group of positively charged organic polycations that are involved in many biological processes, including binding to nucleic acids, stabilizing membranes, and stimulating several enzymes. In plants, polyamines have been involved in senescence and morphogenesis [PMID 11537482]. Their specific molecular functions in vivo are however not yet fully understood. putrescine and spermidine are found in all life forms, and spermine is found mostly in eukaryotes. putrescine is formed from L-arginine by arginine decarboxylase (ADC) (this pathway or, putatively, via putrescine biosynthesis I). [Note: putrescine can also be formed directly from L-ornithine by ornithine decarboxylase (ODC; EC 4.1.1.7). However, it has been shown in the literature that Arabidopsis thaliana most likely lacks enzymes catalyzing reaction EC 4.1.1.17 [PMID 11576438] (but is present in other plant species).] There are two flavors of the ADC pathway. In both cases L-arginine is first converted to agmatine by a biosynthetic arginine decarboxylase. However, in enterobacteria and mycobacteria agmatine is converted directly to putrescine by the enzyme agmatinase (this pathway), while in higher plants, Pseudomonas spp., Aeromonas spp., and lactic bacteria, agmatine is first hydrolyzed by agmatine deiminase into N-carbamoylputrescine and ammonia, and putrescine is formed by removal of the ureido group from N-carbamoylputrescine by the enzyme N-carbamoylputrescine amidohydrolase (this pathway).
